Clusters of the STRING functional association network
Organism: Streptomyces canus

Mixed, incl. Pantothenate metabolic process, and Pantothenate kinase activity: coaA, panB, KUN66578.1, KUN62295.1, panC, coaX, KUN62300.1, KUN62301.1, KUN62302.1, KUN62303.1, KUN62304.1, panD
Pantothenate biosynthesis, and Pantothenate kinase activity: panB, KUN62295.1, panC, coaX, panD
Mixed, incl. DNA protection, and Penicillinase repressor: KUN62300.1, KUN62301.1, KUN62302.1, KUN62303.1, KUN62304.1
Pyridine nucleotide biosynthetic process: KUN73757.1, nadD, nadE, nadA, KUN70127.1, KUN69300.1, KUN62297.1, KUN62298.1, KUN59805.1, KUN59806.1
NAD biosynthetic process: nadA, KUN62297.1, KUN62298.1, KUN59805.1, KUN59806.1
Pyridine nucleotide biosynthetic process, and dGTP metabolic process: KUN73757.1, nadD, nadE, KUN70127.1, KUN69300.1
Mixed, incl. Regulation of cell shape, and Penicillin binding: KUN73645.1, KUN73646.1, KUN73862.1, KUN73551.1, murB, KUN72868.1, KUN72869.1, KUN72870.1, KUN72871.1, KUN72872.1, KUN72280.1, KUN72440.1, KUN70924.1, KUN71303.1, murE, murF, mraY, murD, KUN70928.1, murG, ftsQ, ftsZ, KUN70931.1, KUN70932.1, sepF, KUN70934.1, KUN70935.1, KUN71185.1, KUN70199.1, KUN70200.1, KUN70336.1, murC, KUN69303.1, KUN69304.1, KUN66435.1, mltG-2, KUN65140.1, KUN64933.1, KUN64934.1, KUN65142.1, KUN65094.1, ddl, KUN62186.1, KUN62198.1, KUN60438.1, KUN60439.1, KUN60440.1, KUN59787.1, KUN59705.1, KUN59628.1, KUN59629.1, ftsE, KUN59631.1, KUN58807.1, KUN58860.1, KUN57741.1, KUN57286.1, sepF-3
Regulation of cell shape, and Penicillin binding: KUN73645.1, KUN73646.1, KUN73862.1, murB, KUN72868.1, KUN72869.1, KUN72870.1, KUN72871.1, KUN72872.1, KUN72280.1, KUN70924.1, KUN71303.1, murE, murF, mraY, murD, KUN70928.1, murG, ftsQ, ftsZ, KUN70931.1, KUN70932.1, sepF, KUN70934.1, KUN70935.1, KUN71185.1, KUN70199.1, KUN70200.1, murC, KUN69303.1, KUN69304.1, mltG-2, KUN65140.1, KUN64933.1, KUN64934.1, ddl, KUN62198.1, KUN59705.1, KUN58807.1, KUN58860.1, KUN57286.1, sepF-3
Mixed, incl. Phenylacetate catabolic process, and Enoyl-CoA hydratase, C-terminal: KUN74289.1, KUN74461.1, KUN74462.1, KUN74463.1, KUN74464.1, KUN74465.1, KUN74485.1, KUN73796.1, KUN71017.1, KUN70059.1, KUN70003.1, KUN69773.1, KUN64982.1, KUN64983.1, KUN64984.1, paaB, KUN64986.1, KUN64990.1, KUN64992.1, KUN63307.1, KUN63318.1, KUN63320.1, KUN62813.1, KUN62816.1, KUN59357.1, KUN58115.1
Regulation of cell shape, and Penicillin binding: KUN73645.1, KUN73646.1, KUN73862.1, murB, KUN72868.1, KUN72869.1, KUN72870.1, KUN72871.1, KUN72872.1, KUN72280.1, KUN70924.1, KUN71303.1, murE, murF, mraY, murD, KUN70928.1, murG, ftsQ, ftsZ, KUN70931.1, KUN70932.1, sepF, KUN70934.1, KUN70935.1, KUN71185.1, KUN70199.1, KUN70200.1, murC, KUN69303.1, mltG-2, KUN65140.1, ddl, KUN62198.1, KUN59705.1, KUN58807.1, sepF-3
Cell shape, and Reproductive process: KUN73645.1, KUN73646.1, murB, KUN70924.1, KUN71303.1, murE, murF, mraY, murD, KUN70928.1, murG, ftsQ, ftsZ, KUN70931.1, KUN70932.1, sepF, KUN70934.1, murC, ddl, KUN59705.1, KUN58807.1, sepF-3
Cell shape, and Reproductive process: KUN73645.1, KUN73646.1, murB, KUN70924.1, KUN71303.1, murE, murF, mraY, murD, KUN70928.1, murG, ftsQ, murC, ddl, KUN59705.1, KUN58807.1
Cell shape: murB, murE, murF, mraY, murD, KUN70928.1, murG, murC, ddl, KUN59705.1, KUN58807.1
Mur ligase, C-terminal domain superfamily, and Glycosyltransferase family 28 N-terminal domain: murE, murF, mraY, murD, murG
Phenylacetate catabolic process, and Enoyl-CoA hydratase, C-terminal: KUN74289.1, KUN74461.1, KUN74462.1, KUN74463.1, KUN74464.1, KUN74465.1, KUN74485.1, KUN73796.1, KUN70003.1, KUN69773.1, KUN64982.1, KUN64983.1, KUN64984.1, paaB, KUN64986.1, KUN63307.1, KUN63318.1, KUN62813.1, KUN62816.1, KUN59357.1, KUN58115.1
Mixed, incl. Cell division site, and Penicillin-binding Protein dimerisation domain: KUN73645.1, KUN73646.1, KUN70924.1, KUN71303.1, ftsQ
Septation, and Regulation of pH: ftsZ, KUN70931.1, KUN70932.1, sepF, KUN70934.1
Phenylacetate catabolic process, and Phenylacetate-CoA oxygenase, PaaJ subunit: KUN74461.1, KUN74462.1, KUN74463.1, KUN74464.1, KUN74465.1, KUN64982.1, KUN64983.1, KUN64984.1, paaB, KUN64986.1, KUN62813.1
Penicillin binding, and Cell shape determining protein MreB: KUN73862.1, KUN72868.1, KUN72869.1, KUN72870.1, KUN72871.1, KUN72872.1, KUN72280.1, KUN70935.1, KUN71185.1, KUN70199.1, KUN70200.1, KUN69303.1, mltG-2, KUN65140.1, KUN62198.1
Mixed, incl. Cell shape determining protein MreB, and Penicillin-binding Protein dimerisation domain: KUN72868.1, KUN72869.1, KUN72870.1, KUN72871.1, KUN72872.1, KUN69303.1
Phenylacetic acid catabolic protein, and Phenylacetic acid degradation B: KUN74461.1, KUN74462.1, KUN74463.1, KUN74464.1, KUN74465.1
Penicillin binding, and DivIVA domain: KUN73862.1, KUN70935.1, KUN70199.1, KUN70200.1, mltG-2, KUN65140.1, KUN62198.1
Cell pole, and AAA domain: KUN69304.1, KUN64933.1, KUN64934.1, KUN58860.1, KUN57286.1
Mixed, incl. Serine-type D-Ala-D-Ala carboxypeptidase activity, and Lysozyme activity: KUN73551.1, KUN72440.1, KUN70336.1, KUN66435.1, KUN65142.1, KUN65094.1, KUN62186.1, KUN60438.1, KUN60439.1, KUN59787.1, KUN57741.1
Peptidase S11, D-alanyl-D-alanine carboxypeptidase A, N-terminal, and Transglycosylase: KUN73551.1, KUN70336.1, KUN65142.1, KUN59787.1, KUN57741.1
Mixed, incl. Signal peptidase, peptidase S26 , and Magnesium-chelatase subunit ChlI-like: KUN64657.1, KUN64663.1, KUN64664.1, KUN64740.1, KUN64665.1, KUN64666.1, KUN64667.1, KUN64668.1, KUN64669.1, KUN64670.1, KUN64672.1
Signal peptidase, peptidase S26 , and NUDIX hydrolase: KUN64663.1, KUN64664.1, KUN64740.1, KUN64665.1, KUN64666.1, KUN64667.1
Mixed, incl. Protein kinase domain, and Forkhead-associated (FHA) domain: KUN74906.1, KUN74661.1, kgd, KUN73579.1, KUN73580.1, KUN73581.1, KUN73582.1, KUN73583.1, KUN73074.1, KUN73075.1, KUN73076.1, KUN73111.1, KUN73112.1, KUN73113.1, KUN73114.1, KUN73116.1, KUN72286.1, KUN72475.1, KUN72476.1, KUN70906.1, AQJ46_16700, KUN70274.1, KUN68992.1, KUN69125.1, KUN64926.1, KUN64966.1, KUN64967.1, KUN64968.1, KUN64969.1, KUN64970.1, KUN64971.1, KUN65005.1, KUN63739.1, KUN63679.1, KUN62536.1, KUN62537.1, KUN62538.1, KUN62539.1, KUN62540.1, KUN62541.1, KUN62570.1, KUN62227.1, KUN61307.1, KUN61308.1, KUN59632.1, KUN59634.1, KUN59635.1, KUN59668.1, KUN59636.1, KUN59648.1, AQJ46_40045, KUN58592.1, KUN58659.1, KUN58593.1, KUN57843.1, KUN53462.1
Phenylacetic acid catabolic protein, and Phenylacetic acid degradation B: KUN64982.1, KUN64983.1, KUN64984.1, paaB, KUN64986.1
Protein kinase domain, and Forkhead-associated (FHA) domain: KUN74906.1, KUN74661.1, kgd, KUN73074.1, KUN73075.1, KUN73076.1, KUN73111.1, KUN73112.1, KUN73113.1, KUN73114.1, KUN73116.1, KUN72286.1, KUN72475.1, KUN72476.1, KUN70906.1, AQJ46_16700, KUN70274.1, KUN68992.1, KUN69125.1, KUN64926.1, KUN64966.1, KUN64967.1, KUN64968.1, KUN64969.1, KUN64970.1, KUN64971.1, KUN65005.1, KUN63739.1, KUN63679.1, KUN62536.1, KUN62537.1, KUN62538.1, KUN62539.1, KUN62540.1, KUN62541.1, KUN62570.1, KUN62227.1, KUN61307.1, KUN61308.1, KUN59632.1, KUN59634.1, KUN59635.1, KUN59668.1, KUN59636.1, KUN59648.1, AQJ46_40045, KUN58592.1, KUN58659.1, KUN58593.1, KUN57843.1, KUN53462.1
Protein kinase domain, and Forkhead-associated (FHA) domain: KUN74906.1, KUN74661.1, kgd, KUN73074.1, KUN73075.1, KUN73076.1, KUN73111.1, KUN73112.1, KUN73113.1, KUN73114.1, KUN73116.1, KUN72286.1, KUN72475.1, KUN72476.1, KUN70906.1, AQJ46_16700, KUN70274.1, KUN68992.1, KUN69125.1, KUN64926.1, KUN64966.1, KUN64967.1, KUN64968.1, KUN64969.1, KUN64970.1, KUN64971.1, KUN65005.1, KUN63739.1, KUN63679.1, KUN62570.1, KUN62227.1, KUN61307.1, KUN61308.1, KUN59632.1, KUN59634.1, KUN59635.1, KUN59668.1, KUN59636.1, KUN59648.1, AQJ46_40045, KUN58592.1, KUN58659.1, KUN58593.1, KUN57843.1, KUN53462.1
Protein kinase domain, and Forkhead-associated (FHA) domain: KUN74906.1, KUN74661.1, kgd, KUN73074.1, KUN73111.1, KUN73112.1, KUN73113.1, KUN73114.1, KUN73116.1, KUN72286.1, KUN72475.1, KUN72476.1, KUN70906.1, AQJ46_16700, KUN70274.1, KUN68992.1, KUN69125.1, KUN64926.1, KUN64966.1, KUN64967.1, KUN64968.1, KUN64969.1, KUN64970.1, KUN64971.1, KUN65005.1, KUN63739.1, KUN63679.1, KUN62570.1, KUN62227.1, KUN59632.1, KUN59634.1, KUN59635.1, KUN59668.1, KUN59636.1, KUN59648.1, AQJ46_40045, KUN58592.1, KUN58659.1, KUN58593.1, KUN57843.1
Protein kinase domain, and Forkhead-associated (FHA) domain: KUN74906.1, KUN74661.1, kgd, KUN73074.1, KUN73111.1, KUN73112.1, KUN73113.1, KUN73114.1, KUN73116.1, KUN72286.1, KUN72475.1, KUN72476.1, KUN70906.1, AQJ46_16700, KUN70274.1, KUN68992.1, KUN69125.1, KUN64926.1, KUN64966.1, KUN64967.1, KUN64968.1, KUN64969.1, KUN64970.1, KUN64971.1, KUN65005.1, KUN62570.1, KUN62227.1, KUN59648.1, AQJ46_40045, KUN58592.1, KUN58659.1, KUN58593.1, KUN57843.1
Protein kinase domain, and Forkhead-associated (FHA) domain: KUN74661.1, kgd, KUN73074.1, KUN73111.1, KUN73112.1, KUN73113.1, KUN73114.1, KUN73116.1, KUN72286.1, KUN70906.1, AQJ46_16700, KUN70274.1, KUN68992.1, KUN69125.1, KUN64926.1, KUN64966.1, KUN64967.1, KUN64968.1, KUN64969.1, KUN64970.1, KUN64971.1, KUN65005.1, KUN62570.1, KUN62227.1, KUN59648.1, AQJ46_40045, KUN57843.1
Mixed, incl. Forkhead-associated (FHA) domain, and PASTA: KUN74661.1, kgd, KUN70906.1, KUN68992.1, KUN64926.1, KUN64966.1, KUN64967.1, KUN64968.1, KUN64969.1, KUN64970.1, KUN64971.1, KUN59648.1, KUN57843.1
PASTA, and FhaA, N-terminal domain: KUN70906.1, KUN64966.1, KUN64969.1, KUN64970.1, KUN64971.1
Protein kinase domain: KUN73074.1, KUN73111.1, KUN73112.1, KUN73113.1, KUN73114.1, KUN72286.1, AQJ46_16700, KUN70274.1, KUN65005.1, KUN62570.1, KUN62227.1, AQJ46_40045
Protein kinase domain, and Forkhead associated domain: KUN73074.1, KUN73111.1, KUN72286.1, AQJ46_16700, KUN65005.1, KUN62570.1
Peptidyl-serine phosphorylation, and YscD, cytoplasmic domain: KUN59632.1, KUN59634.1, KUN59635.1, KUN59668.1, KUN59636.1
Mixed, incl. YscD, cytoplasmic domain, and AF2212/PG0164-like superfamily: KUN62536.1, KUN62537.1, KUN62538.1, KUN62539.1, KUN62540.1, KUN62541.1
